translation initiation pathway
Sus scrofa, Rat Genome Database Pathway Ontology annotations

Translation initiation is the first, the rate-limiting and the most regulated step of translation. It involves the formation of a scanning- competent small ribosomal subunit. Upon finding the initiation codon, scanning is stopped, the large 60S subunit joins, and an elongation-competent 80S ribosome is formed.

Identifier: PW:0000580
Parent terms: part of translation pathway
Evidence codes: ISO sequence orthology

Genes annotated directly (33):
- DHX29 (DExH-box helicase 29): ISO PMID:21427765
- EIF1 (eukaryotic translation initiation factor 1): ISO PMID:24499181
- EIF1AX (eukaryotic translation initiation factor 1A X-linked): ISO PMID:24499181
- EIF2B1 (eukaryotic translation initiation factor 2B subunit alpha): ISO PMID:22815232
- EIF2B2 (eukaryotic translation initiation factor 2B subunit beta): ISO PMID:22815232
- EIF2B3 (eukaryotic translation initiation factor 2B subunit gamma): ISO PMID:22815232
- EIF2B5 (eukaryotic translation initiation factor 2B subunit epsilon): ISO PMID:22815232
- EIF2S1 (eukaryotic translation initiation factor 2 subunit alpha): ISO PMID:22815232
- EIF2S2 (eukaryotic translation initiation factor 2 subunit beta): ISO PMID:22815232
- EIF2S3 (eukaryotic translation initiation factor 2 subunit gamma): ISO PMID:22815232
- EIF3A (eukaryotic translation initiation factor 3 subunit A): ISO PMID:24499181
- EIF3D (eukaryotic translation initiation factor 3 subunit D): ISO PMID:24499181
- EIF3E (eukaryotic translation initiation factor 3 subunit E): ISO PMID:24499181
- EIF3F (eukaryotic translation initiation factor 3 subunit F): ISO PMID:24499181
- EIF3G (eukaryotic translation initiation factor 3 subunit G): ISO PMID:24499181
- EIF3H (eukaryotic translation initiation factor 3 subunit H): ISO PMID:24499181
- EIF3I (eukaryotic translation initiation factor 3 subunit I): ISO PMID:24499181
- EIF3J (eukaryotic translation initiation factor 3 subunit J): ISO PMID:24499181
- EIF3K (eukaryotic translation initiation factor 3 subunit K): ISO PMID:24499181
- EIF3L (eukaryotic translation initiation factor 3 subunit L): ISO PMID:24499181
- EIF3M (eukaryotic translation initiation factor 3 subunit M): ISO PMID:24499181
- EIF4A1 (eukaryotic translation initiation factor 4A1): ISO PMID:21427765
- EIF4A2 (eukaryotic translation initiation factor 4A2): ISO PMID:21427765
- EIF4E (eukaryotic translation initiation factor 4E): ISO PMID:24499181
- EIF4G1 (eukaryotic translation initiation factor 4 gamma 1): ISO PMID:22815232
- EIF4G2 (eukaryotic translation initiation factor 4 gamma 2): ISO PMID:22815232
- EIF4H (eukaryotic translation initiation factor 4H): ISO PMID:21427765
- EIF5 (eukaryotic translation initiation factor 5): ISO PMID:8464924
- EIF5B (eukaryotic translation initiation factor 5B): ISO PMID:24499181
- LOC100736566 (translation initiation factor eIF2B subunit delta): ISO PMID:22815232
- LOC100737981 (eukaryotic translation initiation factor 4B): ISO PMID:21427765
- LOC102161719 (eukaryotic translation initiation factor 3 subunit B): ISO PMID:24499181
- PABPC1 (poly(A) binding protein cytoplasmic 1): ISO PMID:22815232
